L-histidine degradation into L-glutamate in Jonquetella anthropi DSM 22815

Class: Amino-acid degradation. Proteins placed by automatic annotation (unreviewed entries).

Sub-pathway: N-formimidoyl-L-glutamate from L-histidine
Step 1 of 3: histidine ammonia-lyase (EC 4.3.1.3). Genes: hutH (JonanDRAFT_0777, H0UKE8)
  L-histidine = trans-urocanate + NH4(+) [RHEA:21232]
Step 2 of 3: urocanate hydratase (EC 4.2.1.49). Genes: JonanDRAFT_0791 (H0UKG1)
  4-imidazolone-5-propanoate = trans-urocanate + H2O [RHEA:13101]
Step 3 of 3: imidazolonepropionase (EC 3.5.2.7). Genes: hutI (JonanDRAFT_0789, H0UKF9)
  4-imidazolone-5-propanoate + H2O = N-formimidoyl-L-glutamate [RHEA:23660]

Not placed at a step:
Other members. Genes: JonanDRAFT_0788 (H0UKF8)
